Organism: Sequoiadendron giganteum
Source: MapMan bin assignment (PLAZA 5.0)

Component TRS120/VAN4 (2):
SEGI_21363, SEGI_04045

Component TRS130/CLUB (2):
SEGI_15865, SEGI_37124

Component TRAPPC2L (1):
SEGI_29883

Component TRIPP (1):
SEGI_39580

MapMan bin: Vesicle trafficking > post-Golgi trafficking > vesicle tethering > TRAPP-II complex-specific components
Identifier: 22.3.4.6
Parent bin: Vesicle trafficking > post-Golgi trafficking > vesicle tethering
Child terms with annotated genes: Vesicle trafficking > post-Golgi trafficking > vesicle tethering > TRAPP-II complex-specific components > component TRS120/VAN4 (2); Vesicle trafficking > post-Golgi trafficking > vesicle tethering > TRAPP-II complex-specific components > component TRS130/CLUB (2); Vesicle trafficking > post-Golgi trafficking > vesicle tethering > TRAPP-II complex-specific components > component TRAPPC2L (1); Vesicle trafficking > post-Golgi trafficking > vesicle tethering > TRAPP-II complex-specific components > plant-specific component TRIPP (1)
